D-alanine biosynthesis in Swaminathania salitolerans

Class: Amino-acid biosynthesis. Proteins placed by automatic annotation (unreviewed entries).

Sub-pathway: D-alanine from L-alanine
Step 1 of 1: alanine racemase (EC 5.1.1.1). Genes: SSA02_17810 (A0A511BX78)
  L-alanine = D-alanine [RHEA:20249]
